AMP biosynthesis via salvage pathway in Eptatretus burgeri

Class: Purine metabolism. Proteins placed by automatic annotation (unreviewed entries).

Sub-pathway: AMP from adenine
Step 1 of 1: adenine phosphoribosyltransferase (EC 2.4.2.7). Genes: ENSEBUG00000016221.1 (A0A8C4R739)
  AMP + diphosphate = 5-phospho-alpha-D-ribose 1-diphosphate + adenine [RHEA:16609]

Not placed at a step:
Other members. Genes: ENSEBUG00000016031.1 (A0A8C4R7E5)
